Threonine biosynthesis in Pseudobdellovibrio exovorus JSS

Genome GCF_000348725.1 (Bdellovibrionota); 1 of 3 orthologous groups present.

- SrkA, Homoserine kinase (COG2334; EC 2.7.1.39): A11Q_RS01015 (WP_015468914.1, 337 aa)
  L-homoserine + ATP = O-phospho-L-homoserine + ADP + H(+)
Not found in this genome: ThrB (COG0083), ThrC (COG0498)
